One subsystem of EMBL GEMs Deinococcus frigens DSM 12807, a genome-scale metabolic model of Deinococcus frigens DSM 12807: 23 reactions and 30 genes.
The model file names no subsystems; reactions are grouped by the subsystem or pathway that their identifiers have in BiGG, VMH, KEGG or MetaCyc, so a group may be only a fragment of its pathway.

- Ethanol + NADP+ <=> Acetaldehyde + H+ + NADPH in the cytosol. Alcohol dehydrogenase (ethanol, NADP) (EC 1.1.1.1, 1.1.1.184, 1.1.1.2), encoded by WP_029478974.1.
- D-Glycerate 2-phosphate <=> H2O + Phosphoenolpyruvate in the cytosol. Enolase (EC 4.2.1.11), encoded by WP_029477222.1.
- ADP + H+ + Phosphoenolpyruvate => ATP + Pyruvate in the cytosol. Pyruvate kinase (EC 2.7.1.40), encoded by WP_029477223.1.
- L-Lactate + NAD+ <=> H+ + NADH + Pyruvate in the cytosol. L-lactate dehydrogenase (EC 1.1.1.27), encoded by WP_029478741.1.
- CoA + NAD+ + Pyruvate => Acetyl-CoA + CO2 + NADH in the cytosol. Pyruvate dehydrogenase (EC 2.3.1.12), encoded by WP_029477139.1 and WP_029477140.1 and WP_029477604.1.
- ATP + H2O + Pyruvate => AMP + 2 H+ + Phosphoenolpyruvate + Phosphate in the cytosol. Phosphoenolpyruvate synthase (EC 2.7.9.2), encoded by WP_029477912.1.
- Beta D glucose 6 phosphate <=> D-Fructose 6-phosphate in the cytosol. Glucose 6 phosphate isomerase (EC 5.3.1.9), no gene assigned.
- ATP + D-Fructose 6-phosphate => ADP + D-Fructose 1,6-bisphosphate + H+ in the cytosol. Phosphofructokinase (EC 2.7.1.11), encoded by WP_029478339.1.
- D-Fructose 1,6-bisphosphate <=> Dihydroxyacetone phosphate + Glyceraldehyde 3-phosphate in the cytosol. Fructose-bisphosphate aldolase (EC 4.1.2.13), encoded by WP_029477560.1.
- Dihydroxyacetone phosphate <=> Glyceraldehyde 3-phosphate in the cytosol. Triose-phosphate isomerase (EC 5.3.1.1), encoded by WP_029478219.1 or WP_029478221.1.
- Glyceraldehyde 3-phosphate + NAD+ + Phosphate <=> 3-Phospho-D-glyceroyl phosphate + H+ + NADH in the cytosol. Glyceraldehyde-3-phosphate dehydrogenase (EC 1.2.1.59), encoded by WP_029478218.1.
- 3-Phospho-D-glycerate + ATP <=> 3-Phospho-D-glyceroyl phosphate + ADP in the cytosol. Phosphoglycerate kinase (EC 2.7.2.3), encoded by WP_029478219.1.
- D-Fructose 1,6-bisphosphate + H2O => D-Fructose 6-phosphate + Phosphate in the cytosol. Fructose-bisphosphatase (EC 3.1.3.11), encoded by WP_029478289.1 or WP_029479401.1.
- D-Glucose 6-phosphate <=> D-Fructose 6-phosphate in the cytosol. Glucose-6-phosphate isomerase (EC 5.3.1.9), encoded by WP_029477983.1.
- NAD+ + Dihydrolipolprotein => H+ + NADH + Lipoylprotein in the cytosol. Glycine-cleavage complex (EC 1.8.1.4), encoded by WP_029477604.1 or WP_029478817.1.
- ATP + D-Glucose => ADP + D-Glucose 6-phosphate + H+ in the cytosol. Hexokinase (D-glucose:ATP) (EC 2.7.1.2), encoded by WP_029477388.1.
- GTP + Oxaloacetate => CO2 + GDP + Phosphoenolpyruvate in the cytosol. PEPCK re (EC 4.1.1.32), encoded by WP_029478284.1.
- D-Glycerate 2-phosphate <=> 3-Phospho-D-glycerate in the cytosol. Phosphoglycerate mutase (EC 5.4.2.12), encoded by WP_029475974.1 or WP_029479065.1 or WP_051668398.1 or WP_084147790.1 or WP_084147829.1.
- Glycogen => Branching glycogen in the cytosol. 1,4-alpha-glucan branching enzyme (glycogen -> bglycogen) (EC 2.4.1.18), no gene assigned.
- Branching glycogen => Glycogen in the cytosol. Glycogen debranching enzyme (bglycogen -> glycogen) (EC 2.4.1.18), encoded by WP_029475911.1.
- Glycogen + Phosphate => D-Glucose 1-phosphate in the cytosol. Glycogen phosphorylase, encoded by WP_029477953.1 or WP_029479124.1.
- ATP + D-Glucose 1-phosphate + H+ => ADPglucose + Diphosphate in the cytosol. Glucose-1-phosphate adenylyltransferase (EC 2.7.7.27), encoded by WP_029477472.1.
- ADPglucose => ADP + Glycogen + H+ in the cytosol. Glycogen synthase (ADPGlc) (EC 2.4.1.21), encoded by WP_029476876.1 or WP_029477429.1.

Genes: WP_029478974.1, WP_029477222.1, WP_029477560.1, WP_029478289.1, WP_029479401.1, WP_029478218.1, WP_029477604.1, WP_029478817.1, WP_029477953.1, WP_029479124.1, WP_029476876.1, WP_029477429.1, WP_029475911.1, WP_029477472.1, WP_029477388.1, WP_029478741.1, WP_029477139.1, WP_029477140.1, WP_029478284.1, WP_029478339.1, WP_029477983.1, WP_029478219.1, WP_029475974.1, WP_029479065.1, WP_051668398.1, WP_084147790.1, WP_084147829.1, WP_029477912.1, WP_029477223.1, WP_029478221.1

Subsystem: Glycolysis / Gluconeogenesis